EMBL GEMs Mycoplasma molare ATCC 27746: Inorganic Ion Transport and Metabolism
Organism: Mycoplasma molare ATCC 27746
5 reactions and 3 genes.
The model file names no subsystems; reactions are grouped by the subsystem or pathway that their identifiers have in BiGG, VMH, KEGG or MetaCyc, so a group may be only a fragment of its pathway.

reaction | equation | compartment | EC | gene rule | PMID
FE2abcpp: Iron (II) transport via ABC system (periplasm) | ATP [cytosol] + H2O [cytosol] + Fe2+ [periplasm] -> ADP [cytosol] + Fe2+ [cytosol] + H+ [cytosol] + Phosphate [cytosol] | several | - | WP_027123420.1 | -
H2SO: Hydrogen sulfide oxidation | Hydrogen sulfide + 2 O2 -> 2 H+ + Sulfate | cytosol | - | - | -
MG2uabcpp: Magnesium (Mg+2) ABC transporter (ubtake, periplasm) | ATP [cytosol] + H2O [cytosol] + Magnesium [periplasm] -> ADP [cytosol] + H+ [cytosol] + Magnesium [cytosol] + Phosphate [cytosol] | several | 3.6.3.2 | WP_027123233.1 or WP_051542172.1 | -
NH4tpp: Ammonia reversible transport (periplasm) | Ammonium [periplasm] <-> Ammonium [cytosol] | several | - | none (spontaneous) | -
PIuabcpp: Phosphate transport via ABC system (uptake, periplasm) | ATP [cytosol] + H2O [cytosol] + Phosphate [periplasm] -> ADP [cytosol] + H+ [cytosol] + 2 Phosphate [cytosol] | several | 3.6.3.27 | - | -